One subsystem of EMBL GEMs Sporomusa acidovorans Mol, a genome-scale metabolic model of Sporomusa acidovorans Mol: 3 reactions and 3 genes.
The model file names no subsystems; reactions are grouped by the subsystem or pathway that their identifiers have in BiGG, VMH, KEGG or MetaCyc, so a group may be only a fragment of its pathway.

1. Glycerate kinase, EC 2.7.1.31
   ATP + (R)-Glycerate => 3-Phospho-D-glycerate + ADP + H+  (cytosol)
   Genes: WP_093791953.1

2. Glycolate dehydrogenase (NAD), EC 1.1.1.79
   Glyoxylate + H+ + NADH => Glycolate + NAD+  (cytosol)
   Genes: WP_093793721.1 or WP_093794760.1

3. Glycolate dehydrogenase (NADP), EC 1.1.1.79
   Glyoxylate + H+ + NADPH => Glycolate + NADP+  (cytosol)
   Genes: WP_093793721.1

Subsystem: Glyoxylate Metabolism